A KEGG organism pathway
Organism: Methylotuvimicrobium alcaliphilum (Prokaryotes > Bacteria > other Gammaproteobacteria > Methylotuvimicrobium)
Projected from a reference pathway through KEGG orthologs, so not all of it need apply to this organism.

Reaction sequence 1:
1) 3-Phospho-D-glycerate => 3-Phosphonooxypyruvate. 3-Phospho-D-glycerate + NAD+ <=> 3-Phosphonooxypyruvate + NADH + H+ (R01513, EC 1.1.1.95). Catalysed by D-3-phosphoglycerate dehydrogenase / 2-oxoglutarate reductase: serA (MEALZ_1031).
2) 3-Phosphonooxypyruvate => O-Phospho-L-serine. O-Phospho-L-serine + 2-Oxoglutarate <=> 3-Phosphonooxypyruvate + L-Glutamate (R04173, EC 2.6.1.52). Catalysed by phosphoserine aminotransferase: serC (MEALZ_2499).
3) O-Phospho-L-serine => L-Serine. O-Phospho-L-serine + H2O <=> L-Serine + Orthophosphate (R00582, EC 3.1.3.3). Catalysed by phosphoserine phosphatase: PSPH (MEALZ_1032).

Reaction sequence 2:
1) Methane => Methanol. Methane + Hydroquinone + Oxygen <=> Methanol + Quinone + H2O (R09518, EC 1.14.18.3). Catalysed by methane monooxygenase subunit A: pmoA (MEALZ_0515); methane/ammonia monooxygenase subunit B: pmoB (MEALZ_0516); methane/ammonia monooxygenase subunit C: pmoC (MEALZ_0514).
2) Methanol => Formaldehyde. Methanol + 2 Ferricytochrome cL <=> Formaldehyde + 2 Ferrocytochrome cL + 2 H+ (R01146, EC 1.1.2.10, 1.1.2.7). Catalysed by methanol dehydrogenase (cytochrome c) subunit 1: mxaF (MEALZ_3448); methanol dehydrogenase (cytochrome c) subunit 2: mxaI (MEALZ_3445); lanthanide-dependent methanol dehydrogenase: xoxF (MEALZ_3497).

Reaction sequence 3 (genes listed for only part of it):
1) Glycine => L-Serine. 5,10-Methylenetetrahydrofolate + Glycine + H2O <=> Tetrahydrofolate + L-Serine (R00945, EC 2.1.2.1). Catalysed by glycine hydroxymethyltransferase: glyA (MEALZ_3223).
2) L-Serine => Hydroxypyruvate. L-Serine + Glyoxylate <=> Hydroxypyruvate + Glycine (R00588, EC 2.6.1.45). Catalysed by alanine-glyoxylate transaminase / serine-glyoxylate transaminase / serine-pyruvate transaminase: sgaA (MEALZ_3218).
3) Hydroxypyruvate => D-Glycerate. Reaction R01388. No gene is listed for this step.
4) D-Glycerate => 2-Phospho-D-glycerate. D-Glycerate + ATP <=> 2-Phospho-D-glycerate + ADP (R08572, EC 2.7.1.165). Catalysed by glycerate 2-kinase: gck2 (MEALZ_3222).
5) 2-Phospho-D-glycerate <=> Phosphoenolpyruvate. 2-Phospho-D-glycerate <=> Phosphoenolpyruvate + H2O (R00658, EC 4.2.1.11). Catalysed by enolase 1/2/3: eno (MEALZ_1462).
6) Phosphoenolpyruvate => Oxaloacetate. Reaction R00345. No gene is listed for this step.
7) Oxaloacetate => (S)-Malate. (S)-Malate + NAD+ <=> Oxaloacetate + NADH + H+ (R00342, EC 1.1.1.37). Catalysed by malate dehydrogenase: mdh (MEALZ_3220).
8) (S)-Malate => L-Malyl-CoA. ATP + (S)-Malate + CoA <=> ADP + Orthophosphate + L-Malyl-CoA (R01256, EC 6.2.1.9). Catalysed by malate-CoA ligase subunit alpha: mtkB (MEALZ_3215); malate-CoA ligase subunit beta: mtkA (MEALZ_3216).
9) L-Malyl-CoA => Glyoxylate. L-Malyl-CoA <=> Acetyl-CoA + Glyoxylate (R00473, EC 4.1.3.24). Catalysed by malyl-CoA/(S)-citramalyl-CoA lyase: mclA1 (MEALZ_3217).
10) Glyoxylate => Glycine. Reaction R00588 (sgaA), as in step 2 of reaction sequence 3.

Reaction sequence 4 (genes listed for only part of it):
1) D-Glyceraldehyde 3-phosphate => (5-Formylfuran-3-yl)methyl phosphate. (5-Formylfuran-3-yl)methyl phosphate + Orthophosphate + 2 H2O <=> 2 D-Glyceraldehyde 3-phosphate (R10935, EC 4.2.3.153). Catalysed by (5-formylfuran-3-yl)methyl phosphate synthase: MEALZ_1631.
2) (5-Formylfuran-3-yl)methyl phosphate => [5-(Aminomethyl)furan-3-yl]methyl phosphate. Reaction R11038. No gene is listed for this step.
3) [5-(Aminomethyl)furan-3-yl]methyl phosphate => [5-(Aminomethyl)furan-3-yl]methyl diphosphate. [5-(Aminomethyl)furan-3-yl]methyl phosphate + ATP <=> [5-(Aminomethyl)furan-3-yl]methyl diphosphate + ADP (R11039, EC 2.7.4.31). Catalysed by 5-(aminomethyl)-3-furanmethanol phosphate kinase: MEALZ_2241.
4) New starting compound: L-Tyrosine => Tyramine. Reaction R00736. No gene is listed for this step.
5) Tyramine => gamma-Glutamyltyramine. ATP + Tyramine + L-Glutamate <=> ADP + Orthophosphate + gamma-Glutamyltyramine (R10902, EC 6.3.4.24). Catalysed by tyramine---L-glutamate ligase: MEALZ_2433.
6) [5-(Aminomethyl)furan-3-yl]methyl diphosphate + gamma-Glutamyltyramine => (4-{4-[2-(gamma-L-Glutamylamino)ethyl]phenoxymethyl}furan-2-yl)methanamine. [5-(Aminomethyl)furan-3-yl]methyl diphosphate + gamma-Glutamyltyramine <=> (4-{4-[2-(gamma-L-Glutamylamino)ethyl]phenoxymethyl}furan-2-yl)methanamine + Diphosphate (R11040, EC 2.5.1.131). Catalysed by (4-(4-[2-(gamma-L-glutamylamino)ethyl]phenoxymethyl)furan-2-yl)methanamine synthase: MEALZ_2434.

Reaction sequence 5 (genes listed for only part of it):
1) D-Ribulose 5-phosphate + Formaldehyde <=> D-arabino-Hex-3-ulose 6-phosphate (R05338, EC 4.1.2.43). Catalysed by 3-hexulose-6-phosphate synthase: hps1 (MEALZ_3953); 3-hexulose-6-phosphate synthase / 6-phospho-3-hexuloisomerase: hpsi2 (MEALZ_1912).
2) D-arabino-Hex-3-ulose 6-phosphate <=> D-Fructose 6-phosphate (R05339, EC 5.3.1.27). Catalysed by 6-phospho-3-hexuloisomerase: hpi1 (MEALZ_3952); 3-hexulose-6-phosphate synthase / 6-phospho-3-hexuloisomerase: hpsi2.
3) D-Fructose 6-phosphate => D-Fructose 1,6-bisphosphate. Reaction R00756. No gene is listed for this step.
4) D-Fructose 1,6-bisphosphate <=> D-Glyceraldehyde 3-phosphate. D-Fructose 1,6-bisphosphate <=> Glycerone phosphate + D-Glyceraldehyde 3-phosphate (R01068, EC 4.1.2.13). Catalysed by fructose-bisphosphate aldolase, class I: MEALZ_p0115; fructose-bisphosphate aldolase, class II: cbbA (MEALZ_3793), fbaA (MEALZ_3947).

Further reactions:
  CO2 => Formylmethanofuran. Formylmethanofuran + 2 Oxidized ferredoxin + H2O <=> Methanofuran + 2 Reduced ferredoxin + CO2 + 2 H+ (R03015, EC 1.2.7.12). Catalysed by formylmethanofuran dehydrogenase subunit A: MEALZ_0829, fhcA (MEALZ_1263); formylmethanofuran dehydrogenase subunit B: MEALZ_1262; formylmethanofuran dehydrogenase subunit C: MEALZ_1270.
  Formylmethanofuran => 5-Formyl-5,6,7,8-tetrahydromethanopterin. Formylmethanofuran + 5,6,7,8-Tetrahydromethanopterin <=> Methanofuran + 5-Formyl-5,6,7,8-tetrahydromethanopterin (R03390, EC 2.3.1.101). Catalysed by formylmethanofuran--tetrahydromethanopterin N-formyltransferase: ffsA (MEALZ_1269).
  5-Formyl-5,6,7,8-tetrahydromethanopterin <=> 5,10-Methenyltetrahydromethanopterin. 5,10-Methenyltetrahydromethanopterin + H2O <=> 5-Formyl-5,6,7,8-tetrahydromethanopterin + H+ (R03464, EC 3.5.4.27). Catalysed by methenyltetrahydromethanopterin cyclohydrolase: mch (MEALZ_2425).
  Acetate <=> Acetyl phosphate. ATP + Acetate <=> ADP + Acetyl phosphate (R00315, EC 2.7.2.1). Catalysed by acetate kinase: ackA (MEALZ_2853).
  Acetyl phosphate <=> Acetyl-CoA. Acetyl-CoA + Orthophosphate <=> CoA + Acetyl phosphate (R00230, EC 2.3.1.8). Catalysed by phosphate acetyltransferase: pta (MEALZ_2342).
  Acetate <=> Acetyl-CoA. ATP + Acetate + CoA <=> AMP + Diphosphate + Acetyl-CoA (R00235, EC 6.2.1.1). Catalysed by acetyl-CoA synthetase: acsA (MEALZ_2864).
  (2R)-3-Sulfolactate => 3-Sulfopyruvate. (2R)-3-Sulfolactate + NAD+ <=> 3-Sulfopyruvate + NADH + H+ (R07136, EC 1.1.1.37). Catalysed by malate dehydrogenase: mdh.
  Trimethylamine => 2-(Methylthio)ethanesulfonate. Trimethylamine + Coenzyme M <=> 2-(Methylthio)ethanesulfonate + Dimethylamine (R09124, EC 2.1.1.247, 2.1.1.250). Catalysed by trimethylamine corrinoid protein: conserved protein of unknown function (MEALZ_1443).
  D-Fructose 1,6-bisphosphate => D-Fructose 6-phosphate. D-Fructose 1,6-bisphosphate + H2O <=> D-Fructose 6-phosphate + Orthophosphate (R00762, EC 3.1.3.11). Catalysed by fructose-1,6-bisphosphatase I: fbp (MEALZ_2859).
  CO2 <=> CO. CO + H2O + 2 Oxidized ferredoxin <=> CO2 + 2 Reduced ferredoxin + 2 H+ (R07157, EC 1.2.7.4). Catalysed by anaerobic carbon-monoxide dehydrogenase iron sulfur subunit: Iron-sulfur cluster-binding protein (MEALZ_0764).
  L-Serine => 5,10-Methylenetetrahydromethanopterin. L-Serine + 5,6,7,8-Tetrahydromethanopterin <=> 5,10-Methylenetetrahydromethanopterin + Glycine + H2O (R09099, EC 2.1.2.1). Catalysed by glycine hydroxymethyltransferase: glyA.
  5,10-Methylenetetrahydromethanopterin => 5,10-Methenyltetrahydromethanopterin. 5,10-Methylenetetrahydromethanopterin + NADP+ <=> 5,10-Methenyltetrahydromethanopterin + NADPH (R08059, EC 1.5.1.-). Catalysed by methylenetetrahydrofolate/methylenetetrahydromethanopterin dehydrogenase (NADP+): mtdA (MEALZ_3221); methylene-tetrahydromethanopterin dehydrogenase: mtdB (MEALZ_1371), mtdB (MEALZ_1372).
  2-Phospho-D-glycerate <=> 3-Phospho-D-glycerate (R01518, EC 5.4.2.11, 5.4.2.12). Catalysed by 2,3-bisphosphoglycerate-dependent phosphoglycerate mutase: pgm (MEALZ_p0007); 2,3-bisphosphoglycerate-independent phosphoglycerate mutase: pgm3 (MEALZ_1633).
  Formate => CO2. Formate + NAD+ <=> H+ + CO2 + NADH (R00519, EC 1.17.1.9). Catalysed by formate dehydrogenase major subunit: fdsA (MEALZ_0217), fdh1A (MEALZ_1882); formate dehydrogenase subunit delta: fdsD (MEALZ_0215); formate dehydrogenase beta subunit: fdh1B (MEALZ_1883).
  Formylmethanofuran => Formate. Formylmethanofuran + H2O <=> Formate + Methanofuran (R08060, EC 1.2.7.12). Catalysed by formylmethanofuran dehydrogenase subunit A: MEALZ_0829, fhcA; formylmethanofuran dehydrogenase subunit B: MEALZ_1262; formylmethanofuran dehydrogenase subunit C: MEALZ_1270.
  Pyruvate => Phosphoenolpyruvate. ATP + Pyruvate + H2O <=> AMP + Phosphoenolpyruvate + Orthophosphate (R00199, EC 2.7.9.2). Catalysed by pyruvate, water dikinase: ppsA (MEALZ_1836).
  5,6,7,8-Tetrahydromethanopterin + Formaldehyde => 5,10-Methylenetetrahydromethanopterin. 5,6,7,8-Tetrahydromethanopterin + Formaldehyde <=> 5,10-Methylenetetrahydromethanopterin + H2O (R08058, EC 4.2.1.147). Catalysed by 5,6,7,8-tetrahydromethanopterin hydro-lyase: fae2 (MEALZ_0850), fae (MEALZ_1456), fae (MEALZ_2428).

Other genes on the map:
  MEALZ_0661: putative MxaK protein [K16258]
  MEALZ_0662: putative MxaL protein [K16259]
  mxaL (MEALZ_3438): MxaL protein involved in methanol oxidation [K16259]
  mxaK (MEALZ_3439): MxaK protein involved in methanol oxidation [K16258]
  mxaC (MEALZ_3440): MxaC protein involved in methanol oxidation [K16257]
  MEALZ_3441: putative MxaA protein involved in methanol oxidation [K16256]
  mxaG (MEALZ_3446): cytochrome c-L [K16255]
  mxaJ (MEALZ_3447): protein MxaJ involved in regulation of methanol oxidation [K16254]
  mxaD (MEALZ_3453): MxaD-like protein, involved in methanol oxidation [K16260]
  MEALZ_3487: putative mxaA protein, involved in Ca2+ insertion in methanol dehydrogenase [K16256]
  mxaC (MEALZ_3488): MxaC protein [K16257]

Compounds on the reference map, across all species:
CO2; Pyruvate; Acetyl-CoA; Acetate; Oxaloacetate; Glycine; Glyoxylate; Formate; L-Serine; Formaldehyde; Phosphoenolpyruvate; L-Tyrosine; D-Fructose 6-phosphate; Tetrahydrofolate; Glycerone phosphate; D-Glyceraldehyde 3-phosphate; Methanol; 5,10-Methylenetetrahydrofolate; (S)-Malate; Hydroxypyruvate; Glycerone; 3-Phospho-D-glycerate; D-Ribulose 5-phosphate; Methylamine; Acetyl phosphate; D-Xylulose 5-phosphate; CO; D-Glycerate; 2-Oxoadipate; D-Fructose 1,6-bisphosphate; Tyramine; Dimethylamine; Trimethylamine; Sulfoacetaldehyde; 2-Phospho-D-glycerate; Methanofuran; Coenzyme F420; Formylmethanofuran; O-Phospho-L-serine; S-Formylglutathione; N-Methyl-L-glutamate; Reduced coenzyme F420; Trimethylamine N-oxide; 5,6,7,8-Tetrahydromethanopterin; 5-Formyl-5,6,7,8-tetrahydromethanopterin; Methane; 3-Phosphonooxypyruvate; Coenzyme M; 2-(Methylthio)ethanesulfonate; 5,10-Methenyltetrahydromethanopterin; L-Malyl-CoA; 5,10-Methylenetetrahydromethanopterin; 5-Methyl-5,6,7,8-tetrahydromethanopterin; Coenzyme B; 5-Amino-6-(1-D-ribitylamino)uracil; Coenzyme M 7-mercaptoheptanoylthreonine-phosphate heterodisulfide; 3-Sulfopyruvate; D-arabino-Hex-3-ulose 6-phosphate; (2R)-O-Phospho-3-sulfolactate; (2R)-3-Sulfolactate; S-(Hydroxymethyl)glutathione; (R)-(Homo)2-citrate; 2-Oxopimelate; 2-Oxosuberate; 7-Oxoheptanoic acid; 7-Mercaptoheptanoic acid; 7-Mercaptoheptanoylthreonine; (-)-threo-Iso(homo)2-citrate; (R)-(Homo)3-citrate; (-)-threo-Iso(homo)3-citrate; 5-Methyl-H4SPT; Tetrahydrosarcinapterin; Coenzyme F420-3; Coenzyme F420-1; Coenzyme F420-0; 7,8-Didemethyl-8-hydroxy-5-deazariboflavin; (2S)-Lactyl-2-diphospho-5'-guanosine; (2S)-2-Phospholactate; cis-(Homo)2-aconitate; cis-(Homo)3-aconitate; gamma-Glutamyltyramine; (5-Formylfuran-3-yl)methyl phosphate; [5-(Aminomethyl)furan-3-yl]methyl phosphate; [5-(Aminomethyl)furan-3-yl]methyl diphosphate; (4-{4-[2-(gamma-L-Glutamylamino)ethyl]phenoxymethyl}furan-2-yl)methanamine; 5-Amino-5-(4-hydroxybenzyl)-6-(D-ribitylimino)-5,6-dihydrouracil; Dehydro coenzyme F420-0; Enolpyruvoyl-2-diphospho-5'-guanosine

The pathway described above: Methane metabolism - Methylotuvimicrobium alcaliphilum
KEGG pathway mah00680
Class: Metabolism > Energy metabolism

Methane is metabolized principally by methanotrophs and methanogens in the global carbon cycle. Methanotrophs consume methane as the only source of carbon, while methanogens produce methane as a metabolic byproduct. Methylotrophs, which are microorganisms that can obtain energy for growth by oxidizing one-carbon compounds, such as methanol and methane, are situated between methanotrophs and methanogens. Methanogens can obtain energy for growth by converting a limited number of substrates to methane under anaerobic conditions. Three types of methanogenic pathways are known: CO2 to methane, methanol to methane, and acetate to methane. Methanogens use 2-mercaptoethanesulfonate (CoM; coenzyme M) as the terminal methyl carrier in methanogenesis and have four enzymes for CoM biosynthesis. Coenzyme B-Coenzyme M heterodisulfide reductase (Hdr), requiring for the final reaction steps of methanogenic pathway, is divided into two types: cytoplasmic HdrABC in most methanogens and membrane-bound HdrED in Methanosarcina species. In methanotrophs and methyltrophs methane is oxidized to form formaldehyde, which is at the diverging point for further oxidation to CO2 for energy source and assimilation for biosynthesis. There are three pathways that convert formaldehyde to C2 or C3 compounds: serine pathway, ribulose monophosphate pathway, and xylulose monophosphate pathway. The first two pathways are found in prokaryotes and the third is found in yeast. As a special case of methylotrophs, various amines can be used as carbon sources in trimethylamine metabolism.

Modules complete in this genome:
  Serine biosynthesis, glycerate-3P => serine (M00020)
  Methane oxidation, methanotroph, methane => formaldehyde (M00174)

Related pathways:
  Glycolysis / Gluconeogenesis; Pentose phosphate pathway; Glycine, serine and threonine metabolism; Lysine biosynthesis; Glyoxylate and dicarboxylate metabolism; Other carbon fixation pathways; Riboflavin metabolism; Folate biosynthesis; Nitrogen metabolism; Sulfur metabolism
